A KEGG organism pathway
Organism: Kinneretia aquatilis (Prokaryotes > Bacteria > Betaproteobacteria > Roseateles)
Genes are placed on KEGG's reference pathway by orthology. The organism may not use every step.

## Reactions
* 1-Acyl-sn-glycerol 3-phosphate => Phosphatidate. Phosphatidate + CoA <=> 1-Acyl-sn-glycerol 3-phosphate + Acyl-CoA (R02241, EC 2.3.1.51). Catalysed by 1-acyl-sn-glycerol-3-phosphate acyltransferase: K9V56_004495, K9V56_017090.
* 1,2-Diacyl-sn-glycerol => Triacylglycerol. Triacylglycerol + CoA <=> 1,2-Diacyl-sn-glycerol + Acyl-CoA (R02251, EC 2.3.1.20). Catalysed by wax synthase / diacylglycerol O-acyltransferase: K9V56_018825.
* Glycerol => sn-Glycerol 3-phosphate. ATP + Glycerol <=> ADP + sn-Glycerol 3-phosphate (R00847, EC 2.7.1.30). Catalysed by glycerol kinase: glpK (K9V56_002450).
* Acyl phosphate + sn-Glycerol 3-phosphate => 1-Acyl-sn-glycerol 3-phosphate. Acyl phosphate + sn-Glycerol 3-phosphate <=> 1-Acyl-sn-glycerol 3-phosphate + Orthophosphate (R12241, EC 2.3.1.275). Catalysed by acyl phosphate:glycerol-3-phosphate acyltransferase: plsY (K9V56_006865).
* 1,2-Diacyl-sn-glycerol => Phosphatidate. ATP + 1,2-Diacyl-sn-glycerol <=> ADP + Phosphatidate (R02240, EC 2.7.1.107). Catalysed by diacylglycerol kinase (ATP): K9V56_007360.
* D-Glycerate => 2-Phospho-D-glycerate. D-Glycerate + ATP <=> 2-Phospho-D-glycerate + ADP (R08572, EC 2.7.1.165). Catalysed by glycerate 2-kinase: K9V56_016435.
* Acyl-[acyl-carrier protein] => Acyl phosphate. Acyl-[acyl-carrier protein] + Orthophosphate <=> Acyl phosphate + Acyl-carrier protein (R12240, EC 2.3.1.274). Catalysed by phosphate acyltransferase: plsX (K9V56_016725).

This pathway is Glycerolipid metabolism - Kinneretia aquatilis.
KEGG pathway paqa00561
Class: Metabolism > Lipid metabolism
